L-phenylalanine biosynthesis in Indolivaga alginatilytica

Class: Amino-acid biosynthesis. Proteins placed by automatic annotation (unreviewed entries).

Sub-pathway: phenylpyruvate from prephenate
Step 1 of 1: prephenate dehydratase (EC 4.2.1.51). Genes: CLV62_103125 (A0A2V3PTX9)
  prephenate + H(+) = 3-phenylpyruvate + CO2 + H2O [RHEA:21648]
